Organism: Macrococcus brunensis. Proteins placed by automatic annotation (unreviewed entries).

Member: aconitate hydratase (EC 4.2.1.3); 2-methylisocitrate dehydratase (EC 4.2.1.99). Genes: acnA (ERX27_10150, A0A4R6BAY9)
  citrate = D-threo-isocitrate [RHEA:10336]
  (2S,3R)-3-hydroxybutane-1,2,3-tricarboxylate = 2-methyl-cis-aconitate + H2O [RHEA:17941]

Pathway: propanoate degradation (organic acid metabolism) in Macrococcus brunensis.
